MapMan bin: Vesicle trafficking > post-Golgi trafficking > clathrin coated vesicle (CCV) machinery > AP-3 cargo adaptor complex > medium subunit mu (AP3M)
Species: Lupinus albus
Database: MapMan bin assignment (PLAZA 5.0)
Identifier: 22.3.1.4.3
Parent bin: Vesicle trafficking > post-Golgi trafficking > clathrin coated vesicle (CCV) machinery > AP-3 cargo adaptor complex

Genes assigned to this bin (1):
- Lalb_Chr04g0260361
